Taurine and hypotaurine metabolism - Lactobacillus paragasseri
KEGG pathway lpw00430
Organism: Lactobacillus paragasseri (Prokaryotes > Bacteria > Bacilli > Lactobacillus)
The steps and any description are KEGG's general ones. This genome's genes are matched to them by orthology.
Class: Metabolism > Metabolism of other amino acids

Phosphate acetyltransferase-acetate kinase pathway, acetyl-CoA => acetate (module M00579, complete in this genome)
Step 1: Acetyl-CoA <=> Acetyl phosphate. Acetyl-CoA + Orthophosphate <=> CoA + Acetyl phosphate (R00230, EC 2.3.1.8). Catalysed by phosphate acetyltransferase: pta (LpgJCM5343_12950).
Step 2: Acetyl phosphate <=> Acetate. ATP + Acetate <=> ADP + Acetyl phosphate (R00315, EC 2.7.2.1). Catalysed by acetate kinase: ackA (LpgJCM5343_04280), ackA (LpgJCM5343_12670).

Modules complete in this genome
  Phosphate acetyltransferase-acetate kinase pathway, acetyl-CoA => acetate (M00579)
